# Phenylalanine metabolism - Tichowtungia aerotolerans
KEGG pathway taer00360
Organism: Tichowtungia aerotolerans (Prokaryotes > Bacteria > Kiritimatiellota > Tichowtungia)
Genes are placed on KEGG's reference pathway by orthology. The organism may not use every step.
Class: Metabolism > Amino acid metabolism

Reactions
4-Hydroxy-2-oxopentanoate => Acetaldehyde. Acetaldehyde + Pyruvate <=> 4-Hydroxy-2-oxopentanoate (R00750, EC 4.1.3.39). Catalysed by 4-hydroxy 2-oxovalerate aldolase: GT409_10040.
Phenylacetic acid => Phenylacetyl-CoA. ATP + Phenylacetic acid + CoA <=> AMP + Diphosphate + Phenylacetyl-CoA (R02539, EC 6.2.1.30). Catalysed by phenylacetate-CoA ligase: GT409_14390, GT409_14400.
Phenylacetyl-CoA => Phenylacetic acid. Phenylacetyl-CoA + H2O <=> Phenylacetic acid + CoA (R09840, EC 3.1.2.-). Catalysed by acyl-CoA thioesterase: GT409_14365.
Phenylpyruvate <=> L-Phenylalanine. L-Phenylalanine + 2-Oxoglutarate <=> Phenylpyruvate + L-Glutamate (R00694, EC 2.6.1.57, 2.6.1.9). Catalysed by histidinol-phosphate aminotransferase: hisC (GT409_05585), GT409_08955; aromatic-amino-acid transaminase: GT409_06330.
L-Phenylalanine => 2-Phenylacetamide. L-Phenylalanine + Oxygen <=> 2-Phenylacetamide + CO2 (R00698, EC 1.11.1.21). Catalysed by catalase-peroxidase: katG (GT409_01960).
